# Pinene, camphor and geraniol degradation - Myroides odoratus
KEGG pathway moa00907
Organism: Myroides odoratus (Prokaryotes > Bacteria > Bacteroidota > Myroides)
The steps and any description are KEGG's general ones. This genome's genes are matched to them by orthology.
Class: Metabolism > Metabolism of terpenoids and polyketides

[Reactions]
* 3-Hydroxy-3-(4-methylpent-3-en-1-yl)glutaryl-CoA => 7-Methyl-3-oxo-6-octenoyl-CoA. 3-Hydroxy-3-(4-methylpent-3-en-1-yl)glutaryl-CoA <=> 7-Methyl-3-oxo-6-octenoyl-CoA + Acetate (R08090, EC 4.1.3.4). Catalysed by hydroxymethylglutaryl-CoA lyase: I6I89_10430.
* 7-Methyl-3-oxo-6-octenoyl-CoA => 5-Methylhex-4-enoyl-CoA. 7-Methyl-3-oxo-6-octenoyl-CoA + CoA <=> 5-Methylhex-4-enoyl-CoA + Acetyl-CoA (R08091, EC 2.3.1.16). Catalysed by acetyl-CoA acyltransferase: I6I89_07865.
* 5-Methyl-3-oxo-4-hexenoyl-CoA => 3-Methylcrotonyl-CoA. 5-Methyl-3-oxo-4-hexenoyl-CoA + CoA <=> 3-Methylcrotonyl-CoA + Acetyl-CoA (R08095, EC 2.3.1.16). Catalysed by acetyl-CoA acyltransferase: I6I89_07865.
